Protein modification > glycosylation
Hordeum vulgare, MapMan bin assignment (PLAZA 5.0)

Identifier: 18.1
Parent bin: Protein modification
Child terms with annotated genes: Protein modification > glycosylation > N-linked glycosylation (54); Protein modification > glycosylation > O-linked glycosylation (20); Protein modification > glycosylation > C-linked glycosylation (3)

Protein modification > glycosylation > N-linked glycosylation (54):
Horvu_MOREX_4H01G489800 Horvu_MOREX_4H01G447200 Horvu_MOREX_5H01G675300 Horvu_MOREX_3H01G588900 Horvu_MOREX_5H01G115000 Horvu_MOREX_2H01G651100 Horvu_MOREX_6H01G400700 Horvu_MOREX_Un01G010400 Horvu_MOREX_4H01G438200 Horvu_MOREX_1H01G409900 Horvu_MOREX_7H01G216200 Horvu_MOREX_4H01G081300 Horvu_MOREX_1H01G052600 Horvu_MOREX_2H01G796500 Horvu_MOREX_5H01G683200 Horvu_MOREX_3H01G575100 Horvu_MOREX_7H01G030300 Horvu_MOREX_3H01G520100 Horvu_MOREX_6H01G530300 Horvu_MOREX_2H01G253000 Horvu_MOREX_5H01G480400 Horvu_MOREX_7H01G575100 Horvu_MOREX_7H01G635800 Horvu_MOREX_5H01G458600 Horvu_MOREX_7H01G379000
Horvu_MOREX_4H01G551100 Horvu_MOREX_6H01G219900 Horvu_MOREX_3H01G098900 Horvu_MOREX_7H01G228600 Horvu_MOREX_6H01G139400 Horvu_MOREX_6H01G611800 Horvu_MOREX_1H01G489200 Horvu_MOREX_5H01G201000 Horvu_MOREX_2H01G148700 Horvu_MOREX_7H01G299700 Horvu_MOREX_4H01G273800 Horvu_MOREX_2H01G576000 Horvu_MOREX_6H01G353600 Horvu_MOREX_3H01G560500 Horvu_MOREX_2H01G747900 Horvu_MOREX_2H01G396300 Horvu_MOREX_3H01G253900 Horvu_MOREX_6H01G543800 Horvu_MOREX_3H01G426000 Horvu_MOREX_3H01G041300 Horvu_MOREX_2H01G568600 Horvu_MOREX_3H01G186500 Horvu_MOREX_2H01G525000 Horvu_MOREX_6H01G404200 Horvu_MOREX_3H01G648400
Horvu_MOREX_4H01G406700 Horvu_MOREX_4H01G382400 Horvu_MOREX_7H01G181100 Horvu_MOREX_4H01G381000

Protein modification > glycosylation > O-linked glycosylation (20):
Horvu_MOREX_5H01G049600, Horvu_MOREX_2H01G239900, Horvu_MOREX_5H01G640100, Horvu_MOREX_4H01G257800, Horvu_MOREX_2H01G688600, Horvu_MOREX_7H01G419000, Horvu_MOREX_7H01G159300, Horvu_MOREX_5H01G475700, Horvu_MOREX_1H01G360300, Horvu_MOREX_6H01G127200, Horvu_MOREX_7H01G153100, Horvu_MOREX_4H01G031300, Horvu_MOREX_4H01G225600, Horvu_MOREX_1H01G040400, Horvu_MOREX_5H01G641000, Horvu_MOREX_3H01G250000, Horvu_MOREX_6H01G188000, Horvu_MOREX_7H01G375000, Horvu_MOREX_2H01G403100, Horvu_MOREX_7H01G100000

Protein modification > glycosylation > C-linked glycosylation (3):
Horvu_MOREX_7H01G258500, Horvu_MOREX_1H01G444700, Horvu_MOREX_7H01G258300
